Pathway: Cysteine and methionine metabolism - Paenibacillus stellifer
KEGG pathway pste00270
Organism: Paenibacillus stellifer (Prokaryotes > Bacteria > Bacilli > Paenibacillus)
Projected from a reference pathway through KEGG orthologs, so not all of it need apply to this organism.
Only part of this genome's gene assignments is listed here.
Class: Metabolism > Amino acid metabolism

## Methionine biosynthesis, aspartate => homoserine => methionine (module M00017, complete in this genome)
Step 1: L-Aspartate => 4-Phospho-L-aspartate. ATP + L-Aspartate <=> ADP + 4-Phospho-L-aspartate (R00480, EC 2.7.2.4). Catalysed by aspartate kinase: PSTEL_16155, PSTEL_18320.
Step 2: 4-Phospho-L-aspartate => L-Aspartate 4-semialdehyde. L-Aspartate 4-semialdehyde + Orthophosphate + NADP+ <=> 4-Phospho-L-aspartate + NADPH + H+ (R02291, EC 1.2.1.11). Catalysed by aspartate-semialdehyde dehydrogenase: PSTEL_17925.
Step 3: L-Aspartate 4-semialdehyde <=> L-Homoserine. L-Homoserine + NAD+ <=> L-Aspartate 4-semialdehyde + NADH + H+ (R01773, EC 1.1.1.3). Catalysed by homoserine dehydrogenase: PSTEL_20465. Alternatively: L-Homoserine + NADP+ <=> L-Aspartate 4-semialdehyde + NADPH + H+ (R01775, EC 1.1.1.3). Catalysed by homoserine dehydrogenase: PSTEL_20465.
Step 4: L-Homoserine <=> O-Succinyl-L-homoserine. Succinyl-CoA + L-Homoserine <=> CoA + O-Succinyl-L-homoserine (R01777, EC 2.3.1.46). Catalysed by homoserine O-succinyltransferase/O-acetyltransferase: PSTEL_09080.
Step 5: O-Succinyl-L-homoserine => L-Cystathionine. O-Succinyl-L-homoserine + L-Cysteine <=> L-Cystathionine + Succinate (R03260, EC 2.5.1.48). Catalysed by cystathionine gamma-synthase: PSTEL_09085.
Step 6: From the product of step 3: L-Homoserine => O-Phospho-L-homoserine. ATP + L-Homoserine <=> ADP + O-Phospho-L-homoserine (R01771, EC 2.7.1.39). Catalysed by homoserine kinase: PSTEL_20460.
Step 7: O-Phospho-L-homoserine => L-Cystathionine. Reaction R13363.
Step 8: L-Cystathionine => L-Homocysteine. L-Cystathionine + H2O <=> L-Homocysteine + Ammonia + Pyruvate (R01286, EC 4.4.1.13). Catalysed by cysteine-S-conjugate beta-lyase: PSTEL_10955.
Step 9: L-Homocysteine => L-Methionine. 5-Methyltetrahydrofolate + L-Homocysteine <=> Tetrahydrofolate + L-Methionine (R00946, EC 2.1.1.13). Catalysed by 5-methyltetrahydrofolate--homocysteine methyltransferase: PSTEL_15655; methionine synthase / methylenetetrahydrofolate reductase (NADH): PSTEL_12375. Alternatively: 5-Methyltetrahydropteroyltri-L-glutamate + L-Homocysteine <=> Tetrahydropteroyltri-L-glutamate + L-Methionine (R04405, EC 2.1.1.14). Catalysed by 5-methyltetrahydropteroyltriglutamate--homocysteine methyltransferase: PSTEL_18535.

## Cysteine biosynthesis, serine => cysteine (module M00021, complete in this genome)
Step 1: L-Serine <=> O-Acetyl-L-serine. L-Serine + Acetyl-CoA <=> O-Acetyl-L-serine + CoA (R00586, EC 2.3.1.30). Catalysed by serine O-acetyltransferase: PSTEL_24240.
Step 2: O-Acetyl-L-serine + Hydrogen sulfide => L-Cysteine. O-Acetyl-L-serine + Hydrogen sulfide <=> L-Cysteine + Acetate (R00897, EC 2.5.1.47). Catalysed by cysteine synthase: PSTEL_00360, PSTEL_06650, PSTEL_06675, PSTEL_06865, PSTEL_11690.

## Cysteine biosynthesis, methionine => cysteine (module M00609, partly present)
Step 1: L-Methionine => S-Adenosyl-L-methionine. Orthophosphate + Diphosphate + S-Adenosyl-L-methionine <=> ATP + L-Methionine + H2O (R00177, EC 2.5.1.6). Catalysed by S-adenosylmethionine synthetase: PSTEL_25085.
Step 2: S-Adenosyl-L-methionine => S-Adenosyl-L-homocysteine. Reaction R10404.
Step 3: S-Adenosyl-L-homocysteine => S-Ribosyl-L-homocysteine. S-Adenosyl-L-homocysteine + H2O <=> S-Ribosyl-L-homocysteine + Adenine (R00194, EC 3.2.2.9). Catalysed by adenosylhomocysteine nucleosidase: PSTEL_12235.
Step 4: S-Ribosyl-L-homocysteine => L-Homocysteine. S-Ribosyl-L-homocysteine <=> (S)-4,5-Dihydroxypentane-2,3-dione + L-Homocysteine (R01291, EC 4.4.1.21). Catalysed by S-ribosylhomocysteine lyase: PSTEL_07115.
Step 5: L-Homocysteine => L-Cystathionine. Reaction R10305.
Step 6: L-Cystathionine <=> L-Cysteine. Reaction R01001.

## Further reactions
  S-Adenosylmethioninamine => 5'-Methylthioadenosine. S-Adenosylmethioninamine + Putrescine <=> 5'-Methylthioadenosine + Spermidine (R01920, EC 2.5.1.16). Catalysed by spermidine synthase: PSTEL_11620.
  5'-Methylthioadenosine => 5-Methylthio-D-ribose. 5'-Methylthioadenosine + H2O <=> Adenine + 5-Methylthio-D-ribose (R01401, EC 3.2.2.9). Catalysed by adenosylhomocysteine nucleosidase: PSTEL_12235.
  5'-Methylthioadenosine => S-Methyl-5-thio-D-ribose 1-phosphate. 5'-Methylthioadenosine + Orthophosphate <=> Adenine + S-Methyl-5-thio-D-ribose 1-phosphate (R01402, EC 2.4.2.28). Catalysed by purine-nucleoside/S-methyl-5'-thioadenosine phosphorylase / adenosine deaminase: PSTEL_19420.
  2-Hydroxy-3-keto-5-methylthiopentenyl-1-phosphate => 1,2-Dihydroxy-5-(methylthio)pent-1-en-3-one. 2-Hydroxy-3-keto-5-methylthiopentenyl-1-phosphate + H2O <=> 1,2-Dihydroxy-5-(methylthio)pent-1-en-3-one + Orthophosphate (R07394, EC 3.1.3.87). Catalysed by 2-hydroxy-3-keto-5-methylthiopentenyl-1-phosphate phosphatase: PSTEL_04725.
  S-Adenosyl-L-homocysteine => L-Homocysteine. S-Adenosyl-L-homocysteine + H2O <=> Adenosine + L-Homocysteine (R00192, EC 3.13.2.1). Catalysed by adenosylhomocysteinase: PSTEL_19520.
  L-Methionine => Methanethiol. L-Methionine + H2O <=> Methanethiol + Ammonia + 2-Oxobutanoate (R00654, EC 4.4.1.11). Catalysed by methionine-gamma-lyase: PSTEL_09130.
  Methanethiol => L-Methionine. O-Acetyl-L-homoserine + Methanethiol <=> L-Methionine + Acetate (R00651, EC 2.5.1.49). Catalysed by O-acetylhomoserine (thiol)-lyase: PSTEL_15955, PSTEL_23330.
  5'-Methylthioadenosine => 5'-S-Methyl-5'-thioinosine. 5'-Methylthioadenosine + H2O <=> 5'-S-Methyl-5'-thioinosine + Ammonia (R09660, EC 3.5.4.31). Catalysed by 5-methylthioadenosine/S-adenosylhomocysteine deaminase: PSTEL_13770, PSTEL_17315, PSTEL_21340.
  S-Inosyl-L-homocysteine => S-Adenosyl-L-homocysteine. S-Adenosyl-L-homocysteine + H2O <=> S-Inosyl-L-homocysteine + Ammonia (R00193, EC 3.5.4.28). Catalysed by 5-methylthioadenosine/S-adenosylhomocysteine deaminase: PSTEL_13770, PSTEL_17315, PSTEL_21340.
  L-Homoserine => O-Acetyl-L-homoserine. Acetyl-CoA + L-Homoserine <=> CoA + O-Acetyl-L-homoserine (R01776, EC 2.3.1.31). Catalysed by homoserine O-succinyltransferase/O-acetyltransferase: PSTEL_09080.
  O-Acetyl-L-homoserine => L-Homocysteine. O-Acetyl-L-homoserine + Hydrogen sulfide <=> L-Homocysteine + Acetate (R01287, EC 2.5.1.49). Catalysed by O-acetylhomoserine (thiol)-lyase: PSTEL_15955, PSTEL_23330.
  O-Acetyl-L-homoserine => L-Homocysteine. O-Acetyl-L-homoserine + Thiosulfate + Thioredoxin + H+ <=> L-Homocysteine + Sulfite + Thioredoxin disulfide + Acetate (R02026). Catalysed by cystathionine gamma-synthase: PSTEL_09085; O-acetylhomoserine (thiol)-lyase: PSTEL_15955, PSTEL_23330.
  O-Acetyl-L-homoserine => L-Cystathionine. O-Acetyl-L-homoserine + L-Cysteine <=> L-Cystathionine + Acetate (R03217, EC 2.5.1.48). Catalysed by cystathionine gamma-synthase: PSTEL_09085.
  O-Succinyl-L-homoserine => 2-Oxobutanoate. O-Succinyl-L-homoserine + H2O <=> 2-Oxobutanoate + Succinate + Ammonia (R00999, EC 2.5.1.48). Catalysed by cystathionine gamma-synthase: PSTEL_09085.
  2-Oxobutanoate <=> (S)-2-Aminobutanoate. (S)-2-Aminobutanoate + 2-Oxoglutarate <=> 2-Oxobutanoate + L-Glutamate (R10991, EC 2.6.1.42). Catalysed by branched-chain amino acid aminotransferase: PSTEL_20450.
  (S)-2-Aminobutanoate => gamma-L-Glutamyl-L-2-aminobutyrate. ATP + L-Glutamate + (S)-2-Aminobutanoate <=> ADP + Orthophosphate + gamma-L-Glutamyl-L-2-aminobutyrate (R10993, EC 6.3.2.2). Catalysed by glutamate---cysteine ligase: PSTEL_14510.
  2-Oxobutanoate <=> (S)-2-Aminobutanoate. L-Alanine + 2-Oxobutanoate <=> Pyruvate + (S)-2-Aminobutanoate (R10992, EC 2.6.1.44). Catalysed by alanine-glyoxylate transaminase / (R)-3-amino-2-methylpropionate-pyruvate transaminase: PSTEL_02775.
  O-Succinyl-L-homoserine => L-Homocysteine. O-Succinyl-L-homoserine + Hydrogen sulfide <=> L-Homocysteine + Succinate (R01288, EC 2.5.1.48). Catalysed by cystathionine gamma-synthase: PSTEL_09085.
  L-Cysteine <=> Pyruvate. L-Cysteine + H2O <=> Hydrogen sulfide + Pyruvate + Ammonia (R00782, EC 4.4.1.13). Catalysed by cysteine-S-conjugate beta-lyase: PSTEL_10955.
  Mercaptopyruvate => 3-Mercaptolactate. 3-Mercaptolactate + NAD+ <=> Mercaptopyruvate + NADH + H+ (R03104, EC 1.1.1.27). Catalysed by L-lactate dehydrogenase: ldh (PSTEL_02395), PSTEL_15200.
  Mercaptopyruvate => Pyruvate. Mercaptopyruvate + Thioredoxin <=> Hydrogen sulfide + Pyruvate + Thioredoxin disulfide (R03105, EC 2.8.1.2). Catalysed by thiosulfate/3-mercaptopyruvate sulfurtransferase: PSTEL_13010.
  L-Cystine => Thiocysteine. L-Cystine + H2O <=> Pyruvate + Ammonia + Thiocysteine (R02408, EC 4.4.1.13). Catalysed by cysteine-S-conjugate beta-lyase: PSTEL_10955.
  L-Serine => Dehydroalanine. L-Serine <=> Dehydroalanine + H2O (R00590, EC 4.3.1.17). Catalysed by L-serine dehydratase: PSTEL_02505.
  O-Phospho-L-serine <=> 3-Phosphonooxypyruvate. O-Phospho-L-serine + 2-Oxoglutarate <=> 3-Phosphonooxypyruvate + L-Glutamate (R04173, EC 2.6.1.52). Catalysed by phosphoserine aminotransferase: PSTEL_09215.
  3-Phosphonooxypyruvate <=> 3-Phospho-D-glycerate. 3-Phospho-D-glycerate + NAD+ <=> 3-Phosphonooxypyruvate + NADH + H+ (R01513, EC 1.1.1.95). Catalysed by D-3-phosphoglycerate dehydrogenase / 2-oxoglutarate reductase: PSTEL_17665.
  O-Phospho-L-serine => L-Cysteine. O-Phospho-L-serine + Hydrogen sulfide <=> L-Cysteine + Orthophosphate (R07274, EC 2.5.1.47). Catalysed by cysteine synthase: PSTEL_00360, PSTEL_06650, PSTEL_06675, PSTEL_06865, PSTEL_11690.
  L-Methionine S-oxide => L-Methionine. L-Methionine + Thioredoxin disulfide + H2O <=> L-Methionine S-oxide + Thioredoxin (R02025, EC 1.8.4.14). Catalysed by L-methionine (R)-S-oxide reductase: PSTEL_03260.

## Modules complete in this genome
  Cysteine biosynthesis, serine => cysteine (M00021)
  Methionine biosynthesis, aspartate => homoserine => methionine (M00017)
